One subsystem of AGORA2 Lactobacillus gasseri ERR2221164, a genome-scale metabolic model of Lactobacillus gasseri ERR2221164, version 2.01: 4 reactions and 2 genes.
Reactions are grouped by the subsystem they have in other AGORA2 strains.

- L-arginine + H2O → Ornithine + Urea in the cytoplasm. Arginase (EC 3.5.3.1), no gene assigned. Rhea 20572; KEGG R00551; MetaNetX MNXR95945.
- H+ + Ornithine → CO2 + Putrescine in the cytoplasm. Ornithine Decarboxylase (EC 4.1.1.17), encoded by ERR2221164.contigs.RAST.CDS.1219 or ERR2221164.contigs.RAST.CDS.1218. Rhea 22967; KEGG R00670; MetaNetX MNXR102209.
- S-Adenosylmethioninamine + Putrescine → 5-Methylthioadenosine + H+ + Spermidine in the cytoplasm. Spermidine Synthase (EC 2.5.1.16), no gene assigned. KEGG R01920; MetaNetX MNXR95860.
- L-Glutamate 5-semialdehyde → 1-Pyrroline-5-carboxylate + H2O + H+ in the cytoplasm. L-Glutamate 5-Semialdehyde Dehydratase (Spontaneous), no gene assigned. Rhea 28237; KEGG R03314; MetaNetX MNXR99897.

Genes: ERR2221164.contigs.RAST.CDS.1219, ERR2221164.contigs.RAST.CDS.1218

Subsystem: Urea cycle